PlantSEED subsystem: Carboxylate transport

Organism: Phaseolus vulgaris. PlantSEED functional roles with their genes and reactions; genes were assigned by protein similarity to curated Arabidopsis enzymes.

Mitochondrial pyruvate carrier (TC 2.A.105)
  genes: Phvul.001G083800.1, Phvul.008G092700.1, Phvul.007G020100.1
  Pyruvate [outside] + H+ [outside] <=> Pyruvate [inside] + H+ [inside]

Class: Central Carbon; Transport